Valine, leucine and isoleucine degradation in Oceanospirillum maris DSM 6286
Subsystem of EMBL GEMs Oceanospirillum maris DSM 6286, a genome-scale metabolic model of Oceanospirillum maris DSM 6286. It holds 5 reactions and 4 genes.
The model file names no subsystems; reactions are grouped by the subsystem or pathway that their identifiers have in BiGG, VMH, KEGG or MetaCyc, so a group may be only a fragment of its pathway.

1. 3-hydroxyacyl-CoA dehydratase (3-hydroxyisobutyryl-CoA) (mitochondria) (ECOAH12), EC 4.2.1.17
   H2O + 2-Methylprop-2-enoyl-CoA => (S)-3-Hydroxyisobutyryl-CoA  (cytosol)

2. 2 Methylprop 2 enoyl CoA  2 Methylbut 2 enoyl CoA (ECOAH9ir), EC 4.2.1.17
   H2O + Trans-2-Methylbut-2-enoyl-CoA <=> (S)-3-Hydroxy-2-methylbutyryl-CoA  (cytosol)
   Genes: WP_028302833.1 or WP_036590681.1

3. 3 hydroxyacyl CoA dehydrogenase  2 Methylacetoacetyl CoA (HACD9), EC 1.1.1.35
   NAD+ + (S)-3-Hydroxy-2-methylbutyryl-CoA <=> H+ + NADH + 2-Methyl-3-acetoacetyl-CoA  (cytosol)
   Genes: WP_051206277.1

4. 2-Methylacetyl-CoA thiolase (MACCOAT), EC 2.3.1.9
   CoA + 2-Methyl-3-acetoacetyl-CoA => Acetyl-CoA + Propanoyl-CoA  (cytosol)
   Genes: WP_028302937.1

5. 2-oxoisovalerate dehydrogenase (acylating; 3-methyl-2-oxopentanoate) (OIVD3), EC 1.2.1.25
   (S)-3-Methyl-2-oxopentanoate + CoA + NAD+ => CO2 + NADH + 2-Methylbutanoyl-CoA  (cytosol)